Cell division > cell cycle organisation > metaphase to anaphase transition
Beta vulgaris subsp. vulgaris, MapMan bin assignment (MapMan store resource 534)

Identifier: 13.2.4
Parent bin: Cell division > cell cycle organisation
Child terms with annotated genes: Cell division > cell cycle organisation > metaphase to anaphase transition > Anaphase-Promoting Complex/Cyclosome (APC/C)-dependent ubiquitination (16); Cell division > cell cycle organisation > metaphase to anaphase transition > transcription factor (DEL) (1); Cell division > cell cycle organisation > metaphase to anaphase transition > regulatory protein (OSD1/UVI4) (2)

Cell division > cell cycle organisation > metaphase to anaphase transition > Anaphase-Promoting Complex/Cyclosome (APC/C)-dependent ubiquitination (16):
bv3_050110_uqsj, bv4_091840_cgaj, bv5_101290_ndyc, bv5_116090_akaz, bv4_073330_aipp, bv4_079360_xhxe, bv_008330_udnk, bv2_024990_kncu, bv6_153520_poum, bv4_085610_ikwo, bv5_112970_tddz, bv2_023580_ooek, bv8_197920_ekmt, bv_003820_kwze, bv3_059510_yhoo, bv8_199840_gsis

Cell division > cell cycle organisation > metaphase to anaphase transition > transcription factor (DEL) (1):
bv5_116210_auzg

Cell division > cell cycle organisation > metaphase to anaphase transition > regulatory protein (OSD1/UVI4) (2):
bv3_058990_amoc bv5_123620_aoyx
